IMP biosynthesis via salvage pathway in Haloplasma contractile SSD-17B

Class: Purine metabolism. Proteins placed by automatic annotation (unreviewed entries).

Sub-pathway: IMP from hypoxanthine
Step 1 of 1: hypoxanthine phosphoribosyltransferase (EC 2.4.2.8). Genes: HLPCO_001417 (U2ECD0)
  GMP + diphosphate = guanine + 5-phospho-alpha-D-ribose 1-diphosphate [RHEA:25424]
  IMP + diphosphate = hypoxanthine + 5-phospho-alpha-D-ribose 1-diphosphate [RHEA:17973]
